One subsystem of Lelliottia_amnigena_S47_bc47_testmultiplegenomes (TheMEMOLab/SalmonMicrobialGenomeAtlas_SMGA), a genome-scale metabolic model of Lelliottia amnigena: 48 reactions and 47 genes.

reaction | equation | compartment | EC | gene rule | PMID
N-Acetyl-D-glucosamine(anhydrous)N-Acetylmuramyl-tripeptide amidase | N-Acetyl-D-glucosamine(anhydrous)N-Acetylmuramyl-tripeptide + H2O => L-alanine-D-glutamate-meso-2,6-diaminoheptanedioate + N-Acetyl-D-glucosamine(anhydrous)N-Acetylmuramic acid | cytosol | - | (Lelliottia_amnigena_S47_bc47__testmultiplegenomes.RAST.CDS.3085 or Lelliottia_amnigena_S47_bc47__testmultiplegenomes.RAST.CDS.2342) or (Lelliottia_amnigena_S47_bc47__testmultiplegenomes.RAST.CDS.4955 or Lelliottia_amnigena_S47_bc47__testmultiplegenomes.RAST.CDS.3449 or Lelliottia_amnigena_S47_bc47__testmultiplegenomes.RAST.CDS.209 or Lelliottia_amnigena_S47_bc47__testmultiplegenomes.RAST.CDS.2342) | -
L-alanyl-gamma-glutamate epimerase | L-alanine-D-glutamate <=> L-alanine-L-glutamate | cytosol | 5.1.1.20 | Lelliottia_amnigena_S47_bc47__testmultiplegenomes.RAST.CDS.1169 or Lelliottia_amnigena_S47_bc47__testmultiplegenomes.RAST.CDS.1168 | -
apolipoprotein N-acyltransferase (phosphatidylethanolamine, periplasm) | applipoprotein + phosphatidylethanolamine (dihexadecanoyl, n-C16:0) <=> 2-Acyl-sn-glycero-3-phosphoethanolamine (n-C16:0) + H+ + Lipoprotein | cytosol | - | Lelliottia_amnigena_S47_bc47__testmultiplegenomes.RAST.CDS.2540 | -
apolipoprotein N-acyltransferase (phosphatidylglycerol, periplasm) | applipoprotein + Phosphatidylglycerol (dihexadecanoyl, n-C16:0) <=> 2-Acyl-sn-glycero-3-phosphoglycerol (n-C16:0) + H+ + Lipoprotein | cytosol | - | Lelliottia_amnigena_S47_bc47__testmultiplegenomes.RAST.CDS.2540 | -
anhydrous-N-Acetylmuramyl-tripeptide amidase | 1,6-anhydrous-N-Acetylmuramyl-tripeptide + H2O => L-alanine-D-glutamate-meso-2,6-diaminoheptanedioate + 1,6-anhydrous-N-Acetylmuramate | cytosol | - | (Lelliottia_amnigena_S47_bc47__testmultiplegenomes.RAST.CDS.2342 or Lelliottia_amnigena_S47_bc47__testmultiplegenomes.RAST.CDS.3085) or (Lelliottia_amnigena_S47_bc47__testmultiplegenomes.RAST.CDS.3449 or Lelliottia_amnigena_S47_bc47__testmultiplegenomes.RAST.CDS.4955 or Lelliottia_amnigena_S47_bc47__testmultiplegenomes.RAST.CDS.209 or Lelliottia_amnigena_S47_bc47__testmultiplegenomes.RAST.CDS.2342) | -
1,6-anhydrous-N-Acetylmuramate kinase | 1,6-anhydrous-N-Acetylmuramate + ATP + H2O => N-acetylmuramate 6-phosphate + ADP + H+ | cytosol | - | Lelliottia_amnigena_S47_bc47__testmultiplegenomes.RAST.CDS.1801 | -
N-acetylmuramate 6-phosphate hydrolase | N-acetylmuramate 6-phosphate + H2O => N-acetyl-D-glucosamine 6-phosphate(2-) + D-lactate | cytosol | 4.2.1.126 | Lelliottia_amnigena_S47_bc47__testmultiplegenomes.RAST.CDS.100 or Lelliottia_amnigena_S47_bc47__testmultiplegenomes.RAST.CDS.99 | -
anhydrous-N-Acetylmuramyl-tetrapeptide amidase | 1,6-anhydrous-N-Acetylmuramyl-tetrapeptide + H2O => L-alanine-D-glutamate-meso-2,6-diaminoheptanedioate-D-alanine + 1,6-anhydrous-N-Acetylmuramate | cytosol | - | (Lelliottia_amnigena_S47_bc47__testmultiplegenomes.RAST.CDS.3085 or Lelliottia_amnigena_S47_bc47__testmultiplegenomes.RAST.CDS.2342) or (Lelliottia_amnigena_S47_bc47__testmultiplegenomes.RAST.CDS.4955 or Lelliottia_amnigena_S47_bc47__testmultiplegenomes.RAST.CDS.3449 or Lelliottia_amnigena_S47_bc47__testmultiplegenomes.RAST.CDS.209 or Lelliottia_amnigena_S47_bc47__testmultiplegenomes.RAST.CDS.2342) | -
UDP-N-acetylmuramate:L-alanyl-gamma-D-glutamyl-meso-diaminopimelate-D-alanine ligase | L-alanine-D-glutamate-meso-2,6-diaminoheptanedioate-D-alanine + ATP + UDP-N-acetylmuramate => ADP + H+ + phosphate + UDP-N-acetylmuramoyl-L-alanyl-D-gamma-glutamyl-meso-2,6-diaminopimelate-D-alanine | cytosol | - | Lelliottia_amnigena_S47_bc47__testmultiplegenomes.RAST.CDS.3380 | -
UDP-N-acetylmuramoyl-L-alanyl-D-gamma-glutamyl-meso-2,6-diaminopimelate-D-alanine L,D-carboxypeptidase | H2O + UDP-N-acetylmuramoyl-L-alanyl-D-gamma-glutamyl-meso-2,6-diaminopimelate-D-alanine => D-alanine + UDP-N-acetylmuramoyl-L-alanyl-D-gamma-glutamyl-meso-2,6-diaminopimelate | cytosol | - | Lelliottia_amnigena_S47_bc47__testmultiplegenomes.RAST.CDS.931 | -
murein D,D-carboxypeptidase (murein5px4p) (periplasm) | H2O + two disacharide linked murein units, pentapeptide crosslinked tetrapeptide (A2pm->D-ala) (middle of chain) <=> D-alanine + two disacharide linked murein units, tetrapeptide corsslinked tetrapeptide (A2pm->D-ala) (middle of chain) | cytosol | - | Lelliottia_amnigena_S47_bc47__testmultiplegenomes.RAST.CDS.577 or Lelliottia_amnigena_S47_bc47__testmultiplegenomes.RAST.CDS.4534 or Lelliottia_amnigena_S47_bc47__testmultiplegenomes.RAST.CDS.2374 or Lelliottia_amnigena_S47_bc47__testmultiplegenomes.RAST.CDS.2558 or Lelliottia_amnigena_S47_bc47__testmultiplegenomes.RAST.CDS.576 or Lelliottia_amnigena_S47_bc47__testmultiplegenomes.RAST.CDS.2559 | -
murein D,D-carboxypeptidase (murein5p4p) (periplasm) | H2O + two linked disacharide pentapeptide and tetrapeptide murein units (uncrosslinked, middle of chain) <=> D-alanine + two linked disacharide tetrapeptide murein units (uncrosslinked, middle of chain) | cytosol | - | Lelliottia_amnigena_S47_bc47__testmultiplegenomes.RAST.CDS.2559 or Lelliottia_amnigena_S47_bc47__testmultiplegenomes.RAST.CDS.577 or Lelliottia_amnigena_S47_bc47__testmultiplegenomes.RAST.CDS.4534 or Lelliottia_amnigena_S47_bc47__testmultiplegenomes.RAST.CDS.2374 or Lelliottia_amnigena_S47_bc47__testmultiplegenomes.RAST.CDS.576 or Lelliottia_amnigena_S47_bc47__testmultiplegenomes.RAST.CDS.2558 | -
UDP-N-acetylmuramoyl-L-alanyl-D-glutamyl-meso-2,6-diaminopimeloyl-D-alanyl-D-alanine synthetase | D-Alanyl-D-alanine + ATP + UDP-N-acetylmuramoyl-L-alanyl-D-gamma-glutamyl-meso-2,6-diaminopimelate => ADP + H+ + phosphate + UDP-N-acetylmuramoyl-L-alanyl-D-glutamyl-meso-2,6-diaminopimeloyl-D-alanyl-D-alanine | cytosol | 6.3.2.10 | Lelliottia_amnigena_S47_bc47__testmultiplegenomes.RAST.CDS.3115 | -
phospho-N-acetylmuramoyl-pentapeptide-transferase (meso-2,6-diaminopimelate) | Undecaprenyl phosphate + UDP-N-acetylmuramoyl-L-alanyl-D-glutamyl-meso-2,6-diaminopimeloyl-D-alanyl-D-alanine => Undecaprenyl-diphospho-N-acetylmuramoyl-L-alanyl-D-glutamyl-meso-2,6-diaminopimeloyl-D-alanyl-D-alanine + UMP | cytosol | 2.7.8.13 | Lelliottia_amnigena_S47_bc47__testmultiplegenomes.RAST.CDS.3114 | -
UDP-N-acetylglucosamine-N-acetylmuramyl-(pentapeptide)pyrophosphoryl-undecaprenol N-acetylglucosamine transferase | UDP-N-acetyl-alpha-D-glucosamine(2-) + Undecaprenyl-diphospho-N-acetylmuramoyl-L-alanyl-D-glutamyl-meso-2,6-diaminopimeloyl-D-alanyl-D-alanine => H+ + Undecaprenyl-diphospho-N-acetylmuramoyl-(N-acetylglucosamine)-L-ala-D-glu-meso-2,6-diaminopimeloyl-D-ala-D-ala + UDP | cytosol | 2.4.1.227 | Lelliottia_amnigena_S47_bc47__testmultiplegenomes.RAST.CDS.3111 | -
glutamine synthetase (uaagmda) | ATP + Ammonium + Undecaprenyl-diphospho-N-acetylmuramoyl-(N-acetylglucosamine)-L-ala-D-glu-meso-2,6-diaminopimeloyl-D-ala-D-ala => ADP + H+ + phosphate + Undecaprenyl-diphospho-N-acetylmuramoyl-(N-acetylglucosamine)-L-alanyl-D-glutaminyl-meso-2,6-diaminopimeloyl-D-alanyl-D-alanine | cytosol | 6.3.1.2 | Lelliottia_amnigena_S47_bc47__testmultiplegenomes.RAST.CDS.3953 | -
Peptidoglycan subunit synthesis | Peptidoglycan polymer (n-1 subunits) + H+ + Undecaprenyl-diphospho-N-acetylmuramoyl-(N-acetylglucosamine)-L-ala-D-glu-meso-2,6-diaminopimeloyl-D-ala-D-ala => Peptidoglycan polymer (n subunits) + CO2 + Undecaprenyl diphosphate | cytosol | - | Lelliottia_amnigena_S47_bc47__testmultiplegenomes.RAST.CDS.3044 or Lelliottia_amnigena_S47_bc47__testmultiplegenomes.RAST.CDS.4316 or Lelliottia_amnigena_S47_bc47__testmultiplegenomes.RAST.CDS.4315 | -
undecaprenyl-diphosphatase | H2O + Undecaprenyl diphosphate => H+ + phosphate + Undecaprenyl phosphate | cytosol | - | Lelliottia_amnigena_S47_bc47__testmultiplegenomes.RAST.CDS.4673 | -
UDP-N-acetylglucosamine:undecaprenylphosphate N-acetylglucosamine -1-phosphate transferase | UDP-N-acetyl-alpha-D-glucosamine(2-) + Undecaprenyl phosphate => UMP + Undecaprenyl diphospho N-acetyl-glucosamine | cytosol | - | Lelliottia_amnigena_S47_bc47__testmultiplegenomes.RAST.CDS.4081 | -
UDP-N-acetyl-D-mannosaminuronic acid transferase | UDP-N-acetyl-D-mannosaminouronate + Undecaprenyl diphospho N-acetyl-glucosamine => H+ + UDP + Undecaprenyl-diphospho-N-acetylglucosamine-N-acetylmannosaminuronate | cytosol | 2.4.1.180 | Lelliottia_amnigena_S47_bc47__testmultiplegenomes.RAST.CDS.4091 | -
dTDP-N-4-acetamido-4,6-dideoxy-D-galactose transferase | dTDP-4-acetamido-4,6-dideoxy-D-galactose + Undecaprenyl-diphospho-N-acetylglucosamine-N-acetylmannosaminuronate => dTDP + H+ + Undecaprenyl-diphospho N-acetylglucosamine-N-acetylmannosaminuronate-N-acetamido-4,6-dideoxy-D-galactose | cytosol | 2.4.1.325 | Lelliottia_amnigena_S47_bc47__testmultiplegenomes.RAST.CDS.4089 | -
phospho-N-acetylmuramoyl-pentapeptide-transferase (gamma-glutamate) | UDP-N-acetylmuramoyl-L-alanyl-gamma-D-glutamyl-L-lysyl-D-alanyl-D-alanine + Undecaprenyl phosphate => Undecaprenyl-diphospho-N-acetylmuramoyl-L-alanyl-gamma-D-glutamyl-L-lysyl-D-alanyl-D-alanine + UMP | cytosol | 2.7.8.13 | Lelliottia_amnigena_S47_bc47__testmultiplegenomes.RAST.CDS.3114 | -
UDP-N-acetylglucosamine-N-acetylmuramyl-(pentapeptide)pyrophosphoryl-undecaprenol N-acetylglucosamine transferase | Undecaprenyl-diphospho-N-acetylmuramoyl-L-alanyl-gamma-D-glutamyl-L-lysyl-D-alanyl-D-alanine + UDP-N-acetyl-alpha-D-glucosamine(2-) => H+ + Undecaprenyl-diphospho-N-acetylmuramoyl-(N-acetylglucosamine)-L-alanyl-gamma-D-glutamyl-L-lysyl-D-alanyl-D-alanine + UDP | cytosol | 2.4.1.227 | Lelliottia_amnigena_S47_bc47__testmultiplegenomes.RAST.CDS.3111 | -
glutamine synthetase (uaaGgla) | ATP + Ammonium + Undecaprenyl-diphospho-N-acetylmuramoyl-(N-acetylglucosamine)-L-alanyl-gamma-D-glutamyl-L-lysyl-D-alanyl-D-alanine => ADP + H+ + phosphate + Undecaprenyl-diphospho-N-acetylmuramoyl-(N-acetylglucosamine)-L-alanyl-D-isoglutaminyl-L-lysyl-D-alanyl-D-alanine | cytosol | 6.3.1.2, 6.3.5.- | Lelliottia_amnigena_S47_bc47__testmultiplegenomes.RAST.CDS.3953 | -
glucosamine-1-phosphate N-acetyltransferase | Acetyl-CoA + D-Glucosamine 1-phosphate => N-Acetyl-D-glucosamine 1-phosphate + CoA + H+ | cytosol | 2.3.1.157, 2.3.1.4 | Lelliottia_amnigena_S47_bc47__testmultiplegenomes.RAST.CDS.3906 and Lelliottia_amnigena_S47_bc47__testmultiplegenomes.RAST.CDS.3906 | -
glutamine synthetase (uaaAgld) | ATP + Ammonium + Undecaprenyl-diphospho-N-acetylmuramoyl-(N-acetylglucosamine)-L-alanyl-D-glutamyl-L-lysyl-D-alanyl-D-alanine => ADP + H+ + phosphate + Undecaprenyl-diphospho-N-acetylmuramoyl-(N-acetylglucosamine)-L-alanyl-D-glutaminyl-L-lysyl-D-alanyl-D-alanine | cytosol | 6.3.1.2 | Lelliottia_amnigena_S47_bc47__testmultiplegenomes.RAST.CDS.3953 | -
Hexadecanoyl(palmitoyl)-glycerol-3-phosphate O-acyltransferase | Glycerol 3-phosphate + fa6coa,Iso-C16:0 CoA Isohexadecanoyl-CoA <=> 1-hexadecanoyl-sn-glycerol 3-phosphate + CoA | cytosol | - | Lelliottia_amnigena_S47_bc47__testmultiplegenomes.RAST.CDS.3572 or Lelliottia_amnigena_S47_bc47__testmultiplegenomes.RAST.CDS.3571 or Lelliottia_amnigena_S47_bc47__testmultiplegenomes.RAST.CDS.3570 | -
murein D,D-endopeptidase (murein4px4px4p) (periplasm) | H2O + three disacharide linked murein units (tetrapeptide crosslinked tetrapeptide (A2pm->D-ala) & tetrapeptide corsslinked tetrapepti... <Preview truncated at 128 characters> <=> three disacharide linked murein units (tetrapeptide crosslinked tetrapeptide (A2pm->D-ala), one uncrosslinked tetrapaptide) (mid... <Preview truncated at 128 characters> | cytosol | - | Lelliottia_amnigena_S47_bc47__testmultiplegenomes.RAST.CDS.577 or Lelliottia_amnigena_S47_bc47__testmultiplegenomes.RAST.CDS.576 or Lelliottia_amnigena_S47_bc47__testmultiplegenomes.RAST.CDS.2374 or Lelliottia_amnigena_S47_bc47__testmultiplegenomes.RAST.CDS.2558 or Lelliottia_amnigena_S47_bc47__testmultiplegenomes.RAST.CDS.4534 or Lelliottia_amnigena_S47_bc47__testmultiplegenomes.RAST.CDS.2559 | -
phosphoglucosamine mutase | D-Glucosamine 1-phosphate <=> D-Glucosamine 6-phosphate | cytosol | 5.4.2.10 | Lelliottia_amnigena_S47_bc47__testmultiplegenomes.RAST.CDS.4540 | -
Stearoyl-glycerol-3-phosphate O-acyltransferase | Glycerol 3-phosphate + Stearoyl-CoA (n-C18:0CoA) => 1-octadecanoyl-sn-glycerol 3-phosphate + CoA | cytosol | - | Lelliottia_amnigena_S47_bc47__testmultiplegenomes.RAST.CDS.3572 or Lelliottia_amnigena_S47_bc47__testmultiplegenomes.RAST.CDS.3571 or Lelliottia_amnigena_S47_bc47__testmultiplegenomes.RAST.CDS.3570 | -
Tetradecanoyl-CoA(myristoyl)-glycerol-3-phosphate O-acyltransferase | Glycerol 3-phosphate + Tetradecanoyl-CoA (n-C14:0CoA) <=> 1-tetradecanoyl-sn-glycerol 3-phosphate + CoA | cytosol | - | Lelliottia_amnigena_S47_bc47__testmultiplegenomes.RAST.CDS.3572 or Lelliottia_amnigena_S47_bc47__testmultiplegenomes.RAST.CDS.3571 or Lelliottia_amnigena_S47_bc47__testmultiplegenomes.RAST.CDS.3570 | -
dTDP-4-amino-4,6-dideoxy-D-glucose transaminase | dTDP-4-dehydro-6-deoxy-alpha-D-glucose(2-) + L-glutamate => 2-Oxoglutarate + dTDP-4-amino-4,6-dideoxy-D-galactose | cytosol | 2.6.1.59 | Lelliottia_amnigena_S47_bc47__testmultiplegenomes.RAST.CDS.4087 | -
dTDP-4-amino-4,6-dideoxy-D-glucose acetyltransferase | Acetyl-CoA + dTDP-4-amino-4,6-dideoxy-D-galactose => CoA + dTDP-4-acetamido-4,6-dideoxy-D-galactose + H+ | cytosol | 2.3.1.210 | Lelliottia_amnigena_S47_bc47__testmultiplegenomes.RAST.CDS.4086 | -
DTDP-4-Dehydrorhamnose 3, 5-Epimerase | dTDP-4-dehydro-6-deoxy-alpha-D-glucose(2-) => dTDP-4-dehydro-6-deoxy-L-mannose(2-) | cytosol | 5.1.3.13 | Lelliottia_amnigena_S47_bc47__testmultiplegenomes.RAST.CDS.549 | -
dTDP-6-deoxy-L-mannose:NADP+ 4-oxidoreductase | GDP-L-rhamnose + NADP+ <=> GDP-4-oxo-L-rhamnose + H+ + NADPH | cytosol | - | Lelliottia_amnigena_S47_bc47__testmultiplegenomes.RAST.CDS.546 | -
myristoyl-lipoteichoic acid synthesis (n=24), linked, N-acetylglucosamine substituted | Myristoyllipoteichoic acid (n=24), linked, unsubstituted + 24 UDP-N-acetyl-alpha-D-glucosamine(2-) <=> 24 H+ + Myristoyllipoteichoic acid (n=24), linked, N-acetyl-D-glucosamine + 24 UDP | cytosol | - | Lelliottia_amnigena_S47_bc47__testmultiplegenomes.RAST.CDS.4081 | -
palmitoyl-lipoteichoic acid synthesis (n=24), linked, N-acetylglucosamine substituted | Palmitoyllipoteichoic acid (n=24), linked, unsubstituted + 24 UDP-N-acetyl-alpha-D-glucosamine(2-) <=> 24 H+ + Palmitoyllipoteichoic acid (n=24), linked, N-acetyl-D-glucosamine + 24 UDP | cytosol | - | Lelliottia_amnigena_S47_bc47__testmultiplegenomes.RAST.CDS.4081 | -
stearoyl-lipoteichoic acid synthesis (n=24), linked, N-acetylglucosamine substituted | Stearoyllipoteichoic acid (n=24), linked, unsubstituted + 24 UDP-N-acetyl-alpha-D-glucosamine(2-) <=> 24 H+ + Stearoyllipoteichoic acid (n=24), linked, N-acetyl-D-glucosamine + 24 UDP | cytosol | - | Lelliottia_amnigena_S47_bc47__testmultiplegenomes.RAST.CDS.4081 | -
anteisopentadecanoyl-lipoteichoic acid synthesis (n=24), linked, N-acetylglucosamine substituted | Anteisopentadecanoyllipoteichoic acid (n=24), linked, unsubstituted + 24 UDP-N-acetyl-alpha-D-glucosamine(2-) <=> Anteisopentadecanoyllipoteichoic acid (n=24), linked, N-acetyl-D-glucosamine + 24 H+ + 24 UDP | cytosol | - | Lelliottia_amnigena_S47_bc47__testmultiplegenomes.RAST.CDS.4081 | -
isotetradecanoyl-lipoteichoic acid synthesis (n=24), linked, N-acetylglucosamine substituted | Isotetradecanoyllipoteichoic acid (n=24), linked, unsubstituted + 24 UDP-N-acetyl-alpha-D-glucosamine(2-) <=> 24 H+ + Isotetradecanoyllipoteichoic acid (n=24), linked, N-acetyl-D-glucosamine + 24 UDP | cytosol | - | Lelliottia_amnigena_S47_bc47__testmultiplegenomes.RAST.CDS.4081 | -
isopentadecanoyl-lipoteichoic acid synthesis (n=24), linked, N-acetylglucosamine substituted | Isopentadecanoyllipoteichoic acid (n=24), linked, unsubstituted + 24 UDP-N-acetyl-alpha-D-glucosamine(2-) <=> 24 H+ + Isopentadecanoyllipoteichoic acid (n=24), linked, N-acetyl-D-glucosamine + 24 UDP | cytosol | - | Lelliottia_amnigena_S47_bc47__testmultiplegenomes.RAST.CDS.4081 | -
isohexadecanoyl-lipoteichoic acid synthesis (n=24), linked, N-acetylglucosamine substituted | Isohexadecanoyllipoteichoic acid (n=24), linked, unsubstituted + 24 UDP-N-acetyl-alpha-D-glucosamine(2-) <=> 24 H+ + Isohexadecanoyllipoteichoic acid (n=24), linked, N-acetyl-D-glucosamine + 24 UDP | cytosol | - | Lelliottia_amnigena_S47_bc47__testmultiplegenomes.RAST.CDS.4081 | -
UDP-N-acetylmuramoyl-L-alanyl-D-glutamyl-L-lysine:alanyl-D-alanine | D-Alanyl-D-alanine + ATP + UDP-N-acetylmuramoyl-L-alanyl-gamma-D-glutamyl-L-lysine <=> ADP + H+ + phosphate + UDP-N-acetylmuramoyl-L-alanyl-gamma-D-glutamyl-L-lysyl-D-alanyl-D-alanine | cytosol | - | Lelliottia_amnigena_S47_bc47__testmultiplegenomes.RAST.CDS.3115 | -
UDP-N-acetylenolpyruvoylglucosamine reductase | H+ + NADPH + UDP-N-acetyl-3-O-(1-carboxyvinyl)-D-glucosamine => NADP+ + UDP-N-acetylmuramate | cytosol | 1.3.1.98 | Lelliottia_amnigena_S47_bc47__testmultiplegenomes.RAST.CDS.4152 or Lelliottia_amnigena_S47_bc47__testmultiplegenomes.RAST.CDS.4151 | -
UDP-N-acetylmuramoyl-L-alanine synthetase | L-alanine + ATP + UDP-N-acetylmuramate => ADP + H+ + phosphate + UDP-N-acetylmuramoyl-L-alanine | cytosol | 6.3.2.8 | Lelliottia_amnigena_S47_bc47__testmultiplegenomes.RAST.CDS.3110 or Lelliottia_amnigena_S47_bc47__testmultiplegenomes.RAST.CDS.3109 or Lelliottia_amnigena_S47_bc47__testmultiplegenomes.RAST.CDS.3108 | -
UDP-N-acetylmuramoyl-L-alanyl-D-glutamate synthetase | ATP + D-Glutamate + UDP-N-acetylmuramoyl-L-alanine => ADP + H+ + phosphate + UDP-N-acetylmuramoyl-L-alanyl-D-glutamate | cytosol | 6.3.2.9 | Lelliottia_amnigena_S47_bc47__testmultiplegenomes.RAST.CDS.3113 | -
UDP-N-acetylmuramoyl-L-alanyl-D-glutamyl-meso-2,6-diaminopimelate synthetase | meso-2,6-Diaminoheptanedioate + ATP + UDP-N-acetylmuramoyl-L-alanyl-D-glutamate => ADP + H+ + phosphate + UDP-N-acetylmuramoyl-L-alanyl-D-gamma-glutamyl-meso-2,6-diaminopimelate | cytosol | 6.3.2.13 | Lelliottia_amnigena_S47_bc47__testmultiplegenomes.RAST.CDS.3116 | -
URFGTT | 2-Octaprenyl-6-methoxy-1,4-benzoquinone + S-Adenosyl-L-methionine => 2-Octaprenyl-3-methyl-6-methoxy-1,4-benzoquinone + S-Adenosyl-L-homocysteine + H+ | cytosol | 2.1.1.163, 2.1.1.201 | Lelliottia_amnigena_S47_bc47__testmultiplegenomes.RAST.CDS.4131 | -

Genes: Lelliottia_amnigena_S47_bc47__testmultiplegenomes.RAST.CDS.4089, Lelliottia_amnigena_S47_bc47__testmultiplegenomes.RAST.CDS.4081, Lelliottia_amnigena_S47_bc47__testmultiplegenomes.RAST.CDS.100, Lelliottia_amnigena_S47_bc47__testmultiplegenomes.RAST.CDS.99, Lelliottia_amnigena_S47_bc47__testmultiplegenomes.RAST.CDS.4091, Lelliottia_amnigena_S47_bc47__testmultiplegenomes.RAST.CDS.3085, Lelliottia_amnigena_S47_bc47__testmultiplegenomes.RAST.CDS.2342, Lelliottia_amnigena_S47_bc47__testmultiplegenomes.RAST.CDS.4955, Lelliottia_amnigena_S47_bc47__testmultiplegenomes.RAST.CDS.3449, Lelliottia_amnigena_S47_bc47__testmultiplegenomes.RAST.CDS.209, Lelliottia_amnigena_S47_bc47__testmultiplegenomes.RAST.CDS.1169, Lelliottia_amnigena_S47_bc47__testmultiplegenomes.RAST.CDS.1168, Lelliottia_amnigena_S47_bc47__testmultiplegenomes.RAST.CDS.2540, Lelliottia_amnigena_S47_bc47__testmultiplegenomes.RAST.CDS.1801, Lelliottia_amnigena_S47_bc47__testmultiplegenomes.RAST.CDS.3906, Lelliottia_amnigena_S47_bc47__testmultiplegenomes.RAST.CDS.3953, Lelliottia_amnigena_S47_bc47__testmultiplegenomes.RAST.CDS.3572, Lelliottia_amnigena_S47_bc47__testmultiplegenomes.RAST.CDS.3571, Lelliottia_amnigena_S47_bc47__testmultiplegenomes.RAST.CDS.3570, Lelliottia_amnigena_S47_bc47__testmultiplegenomes.RAST.CDS.577, Lelliottia_amnigena_S47_bc47__testmultiplegenomes.RAST.CDS.4534, Lelliottia_amnigena_S47_bc47__testmultiplegenomes.RAST.CDS.2374, Lelliottia_amnigena_S47_bc47__testmultiplegenomes.RAST.CDS.2558, Lelliottia_amnigena_S47_bc47__testmultiplegenomes.RAST.CDS.576, Lelliottia_amnigena_S47_bc47__testmultiplegenomes.RAST.CDS.2559, Lelliottia_amnigena_S47_bc47__testmultiplegenomes.RAST.CDS.3114, Lelliottia_amnigena_S47_bc47__testmultiplegenomes.RAST.CDS.3044, Lelliottia_amnigena_S47_bc47__testmultiplegenomes.RAST.CDS.4316, Lelliottia_amnigena_S47_bc47__testmultiplegenomes.RAST.CDS.4315, Lelliottia_amnigena_S47_bc47__testmultiplegenomes.RAST.CDS.4540, Lelliottia_amnigena_S47_bc47__testmultiplegenomes.RAST.CDS.4086, Lelliottia_amnigena_S47_bc47__testmultiplegenomes.RAST.CDS.4087, Lelliottia_amnigena_S47_bc47__testmultiplegenomes.RAST.CDS.549, Lelliottia_amnigena_S47_bc47__testmultiplegenomes.RAST.CDS.546, Lelliottia_amnigena_S47_bc47__testmultiplegenomes.RAST.CDS.3116, Lelliottia_amnigena_S47_bc47__testmultiplegenomes.RAST.CDS.3115, Lelliottia_amnigena_S47_bc47__testmultiplegenomes.RAST.CDS.3111, Lelliottia_amnigena_S47_bc47__testmultiplegenomes.RAST.CDS.3113, Lelliottia_amnigena_S47_bc47__testmultiplegenomes.RAST.CDS.3110, Lelliottia_amnigena_S47_bc47__testmultiplegenomes.RAST.CDS.3109, Lelliottia_amnigena_S47_bc47__testmultiplegenomes.RAST.CDS.3108, Lelliottia_amnigena_S47_bc47__testmultiplegenomes.RAST.CDS.4152, Lelliottia_amnigena_S47_bc47__testmultiplegenomes.RAST.CDS.4151, Lelliottia_amnigena_S47_bc47__testmultiplegenomes.RAST.CDS.4673, Lelliottia_amnigena_S47_bc47__testmultiplegenomes.RAST.CDS.931, Lelliottia_amnigena_S47_bc47__testmultiplegenomes.RAST.CDS.3380, Lelliottia_amnigena_S47_bc47__testmultiplegenomes.RAST.CDS.4131

Subsystem: Cell wall biosynthesis